Organism: Neisseria flavescens NRL30031/H210. Proteins placed by automatic annotation (unreviewed entries).

Sub-pathway: spermidine from putrescine
Step 1 of 1: spermidine synthase (EC 2.5.1.16). Genes: speE (NEIFLAOT_01674, C0ENY5)
  S-adenosyl 3-(methylsulfanyl)propylamine + putrescine = S-methyl-5'-thioadenosine + spermidine + H(+) [RHEA:12721]

Pathway: spermidine biosynthesis (amine and polyamine biosynthesis) in Neisseria flavescens NRL30031/H210.
